MapMan bin: RNA biosynthesis > transcriptional regulation > transcriptional repression
Species: Digitaria exilis
Database: MapMan bin assignment (PLAZA 5.0)
Identifier: 15.5.51
Parent bin: RNA biosynthesis > transcriptional regulation
Child terms with annotated genes: RNA biosynthesis > transcriptional regulation > transcriptional repression > transcriptional co-repressor (TPL/TPR) (5); RNA biosynthesis > transcriptional regulation > transcriptional repression > transcriptional co-repressor (ECAP) (3); RNA biosynthesis > transcriptional regulation > transcriptional repression > transcriptional co-repressor (AFP/NINJA) (7); RNA biosynthesis > transcriptional regulation > transcriptional repression > transcriptional repressor (TIE/SPL) (12); RNA biosynthesis > transcriptional regulation > transcriptional repression > transcriptional repressor (NF-X1) (4); RNA biosynthesis > transcriptional regulation > transcriptional repression > LEUNIG-SEUSS repressor complex (19)

RNA biosynthesis > transcriptional regulation > transcriptional repression > transcriptional co-repressor (TPL/TPR) (5):
Dexi5A01G0011230 Dexi5B01G0011520 Dexi6A01G0005010 Dexi9A01G0041070 Dexi9B01G0040180

RNA biosynthesis > transcriptional regulation > transcriptional repression > transcriptional co-repressor (ECAP) (3):
Dexi4A01G0014710 Dexi5A01G0027350 Dexi5B01G0027540

RNA biosynthesis > transcriptional regulation > transcriptional repression > transcriptional co-repressor (AFP/NINJA) (7):
Dexi2B01G0031260, Dexi9B01G0031170, Dexi3A01G0016670, Dexi9B01G0042220, Dexi9A01G0032420, Dexi2A01G0032510, Dexi3B01G0017040

RNA biosynthesis > transcriptional regulation > transcriptional repression > transcriptional repressor (TIE/SPL) (12):
Dexi5B01G0000740, Dexi5A01G0000760, Dexi5B01G0002130, Dexi3A01G0019640, Dexi9B01G0032990, Dexi5A01G0023160, Dexi3B01G0020180, Dexi5B01G0023430, Dexi9A01G0034210, DexiUA01G0015260, Dexi3B01G0017010, Dexi5A01G0002110

RNA biosynthesis > transcriptional regulation > transcriptional repression > transcriptional repressor (NF-X1) (4):
- Dexi4A01G0010270
- Dexi4B01G0010610
- Dexi5A01G0005270
- Dexi5B01G0006010

RNA biosynthesis > transcriptional regulation > transcriptional repression > LEUNIG-SEUSS repressor complex (19):
- Dexi1A01G0031100
- Dexi1B01G0030100
- Dexi2A01G0003950
- Dexi2B01G0003750
- Dexi3A01G0004990
- Dexi3B01G0005020
- Dexi3B01G0005030
- Dexi4A01G0001440
- Dexi4B01G0001590
- Dexi5A01G0004580
- Dexi5A01G0019690
- Dexi5A01G0019700
- Dexi5B01G0004730
- Dexi5B01G0019880
- Dexi5B01G0019890
- Dexi8A01G0006870
- Dexi8B01G0005870
- Dexi9A01G0000140
- Dexi9B01G0000170
